Organism: Vanilla planifolia
Source: MapMan bin assignment (PLAZA 5.0)

Lipoate synthase (1):
HPP92_016343

Lipoyltransferase (2):
HPP92_006661, HPP92_020226

MapMan bin: Coenzyme metabolism > lipoic acid biosynthesis
Identifier: 7.15
Parent bin: Coenzyme metabolism
Child terms with annotated genes: Coenzyme metabolism > lipoic acid biosynthesis > lipoate synthase (1); Coenzyme metabolism > lipoic acid biosynthesis > lipoyltransferase (2)
